Organism: Otariodibacter oris. Proteins placed by automatic annotation (unreviewed entries).

Sub-pathway: L-seryl-tRNA(Sec) from L-serine and tRNA(Sec)
Step 1 of 1: serine--tRNA ligase (EC 6.1.1.11). Genes: serS (DES31_0817, A0A420XJQ9)
  tRNA(Ser) + L-serine + ATP = L-seryl-tRNA(Ser) + AMP + diphosphate + H(+) [RHEA:12292]
  tRNA(Sec) + L-serine + ATP = L-seryl-tRNA(Sec) + AMP + diphosphate + H(+) [RHEA:42580]

Sub-pathway: selenocysteinyl-tRNA(Sec) from L-seryl-tRNA(Sec) (bacterial route)
Step 1 of 1: L-seryl-tRNA(Sec) selenium transferase (EC 2.9.1.1). Genes: selA (DES31_1177, A0A420XGA4)
  L-seryl-tRNA(Sec) + selenophosphate + H(+) = L-selenocysteinyl-tRNA(Sec) + phosphate [RHEA:22728]

Pathway: selenocysteinyl-tRNA(Sec) biosynthesis (aminoacyl-trna biosynthesis) in Otariodibacter oris.
